# Protein biosynthesis > translation initiation > eIF2A-eIF5B initiator tRNA carrier complex

Organism: Populus trichocarpa
Source: MapMan bin assignment (PLAZA 5.0)

Protein biosynthesis > translation initiation > eIF2A-eIF5B initiator tRNA carrier complex > component eIF2A (1):
- LOC18104583 (uncharacterized LOC18104583)

Protein biosynthesis > translation initiation > eIF2A-eIF5B initiator tRNA carrier complex > Met-tRNA positioning component eIF5B (2):
- LOC18108587 (eukaryotic translation initiation factor 5B)
- LOC7454021 (eukaryotic translation initiation factor 5B)

Identifier: 17.4.3
Parent bin: Protein biosynthesis > translation initiation
Child terms with annotated genes: Protein biosynthesis > translation initiation > eIF2A-eIF5B initiator tRNA carrier complex > component eIF2A (1); Protein biosynthesis > translation initiation > eIF2A-eIF5B initiator tRNA carrier complex > Met-tRNA positioning component eIF5B (2)
